One subsystem of EMBL GEMs Streptomyces acidiscabies 84 104, a genome-scale metabolic model of Streptomyces acidiscabies 84 104: 13 reactions and 21 genes.
The model file names no subsystems; reactions are grouped by the subsystem or pathway that their identifiers have in BiGG, VMH, KEGG or MetaCyc, so a group may be only a fragment of its pathway.

- Acetate + ATP ⇌ Acetyl phosphate + ADP in the cytosol. Acetate kinase (EC 2.7.2.15), encoded by ACSCB5_RS08835.
- Acetyl-CoA + Phosphate ⇌ Acetyl phosphate + CoA in the cytosol. Phosphotransacetylase (EC 2.3.1.8), encoded by pta.
- Acetate + ATP + CoA → Acetyl-CoA + AMP + Diphosphate in the cytosol. Acetyl-CoA synthetase (EC 6.2.1.1), encoded by acs or ACSCB5_RS23515 or ACSCB5_RS31410.
- Acetaldehyde + CoA + NAD+ ⇌ Acetyl-CoA + H+ + NADH in the cytosol. Acetaldehyde dehydrogenase (acetylating) (EC 1.2.1.10), encoded by ACSCB5_RS04220 or ACSCB5_RS29500.
- Acetol + H+ + NADPH → (S)-Propane-1,2-diol + NADP+ in the cytosol. Aldose reductase (acetol), no gene assigned.
- Reduced glutathione + D-Lactaldehyde + NAD+ ⇌ H+ + (R)-S-Lactoylglutathione + NADH in the cytosol. D-Lactaldehyde NAD+ oxidoreductase (glutathione-formylating), encoded by ACSCB5_RS46530 or ACSCB5_RS39050.
- D-Lactate + NAD+ ⇌ H+ + NADH + Pyruvate in the cytosol. D-lactate dehydrogenase (EC 1.1.1.28), encoded by ACSCB5_RS30340.
- CoA + Pyruvate → Acetyl-CoA + Formate in the cytosol. Pyruvate formate lyase (EC 2.3.1.54), encoded by pflB or (pflB and pflA).
- CoA + H+ + Pyruvate + Flavodoxin (oxidized) - obsolete → Acetyl-CoA + CO2 + Flavodoxin (reduced) - obsolete in the cytosol. Pyruvate flavodoxin oxidoreductase (EC 1.2.7.-, 1.2.7.1), encoded by ACSCB5_RS22235 and ACSCB5_RS02690.
- H+ + Pyruvate → Acetaldehyde + CO2 in the cytosol. Pyruvate decarboxylase (EC 4.1.1.1), encoded by ACSCB5_RS02550.
- Acetaldehyde + H+ + NADH → Ethanol + NAD+ in the cytosol. Alcohol dehydrogenase  reverse rxn  acetaldehyde   ethanol (EC 1.1.1.71), encoded by ccrA or ACSCB5_RS02795 or ACSCB5_RS43195.
- Ethanol + NAD+ ⇌ Acetaldehyde + H+ + NADH in the cytosol. Alcohol dehydrogenase (ethanol) (EC 1.1.1.71), encoded by ccrA or ACSCB5_RS02795 or ACSCB5_RS39050 or ACSCB5_RS43195 or ACSCB5_RS43585 or ACSCB5_RS28415.
- L-Lactate + 2 Ferricytochrome c → Pyruvate + 2 Ferrocytochrome c C42H53FeN8O6S2 in the cytosol. L LACD, encoded by ACSCB5_RS27545.

Subsystem: Pyruvate metabolism